Organism: Maribacter luteus. Proteins placed by automatic annotation (unreviewed entries).

Sub-pathway: FAD from FMN
Step 1 of 1: FAD synthase (EC 2.7.7.2); riboflavin kinase (EC 2.7.1.26). Genes: GJ691_05665 (A0A6I2MMC0)
  FMN + ATP + H(+) = FAD + diphosphate [RHEA:17237]
  riboflavin + ATP = FMN + ADP + H(+) [RHEA:14357]

Pathway: FAD biosynthesis (cofactor biosynthesis) in Maribacter luteus.
